Organism: Stakelama pacifica. Proteins placed by automatic annotation (unreviewed entries).

Sub-pathway: chorismate from D-erythrose 4-phosphate and phosphoenolpyruvate
Step 2 of 7: 3-dehydroquinate synthase (EC 4.2.3.4). Genes: aroB (EV664_11054, A0A4R6FG08)
  7-phospho-2-dehydro-3-deoxy-D-arabino-heptonate = 3-dehydroquinate + phosphate [RHEA:21968]
Step 3 of 7: 3-dehydroquinate dehydratase (EC 4.2.1.10). Genes: aroQ (EV664_10954, A0A4R6FJF0)
  3-dehydroquinate = 3-dehydroshikimate + H2O [RHEA:21096]
Step 4 of 7: shikimate dehydrogenase (NADP(+)) (EC 1.1.1.25). Genes: aroE (EV664_10561, A0A4R6FQ78)
  shikimate + NADP(+) = 3-dehydroshikimate + NADPH + H(+) [RHEA:17737]
Step 5 of 7: shikimate kinase (EC 2.7.1.71). Genes: aroK (EV664_11055, A0A4R6FG38)
  shikimate + ATP = 3-phosphoshikimate + ADP + H(+) [RHEA:13121]
Step 6 of 7: 3-phosphoshikimate 1-carboxyvinyltransferase (EC 2.5.1.19). Genes: aroA (EV664_10915, A0A4R6FH24)
  3-phosphoshikimate + phosphoenolpyruvate = 5-O-(1-carboxyvinyl)-3-phosphoshikimate + phosphate [RHEA:21256]
Step 7 of 7: chorismate synthase (EC 4.2.3.5). Genes: aroC (EV664_102434, A0A4R6FXD4)
  5-O-(1-carboxyvinyl)-3-phosphoshikimate = chorismate + phosphate [RHEA:21020]

Pathway: chorismate biosynthesis (metabolic intermediate biosynthesis) in Stakelama pacifica.
